Organism: Elaeis guineensis
Source: OilpalmCyc enzyme list, placed on PMN pathways by enzyme name (computationally predicted pathway/genome database)

Reaction steps:
1. chitin + H2O => 2 chitodextrin (EC 3.2.1.14)
   enzyme: endochitinase, encoded by p5.00_sc03077_p0002, p5.00_sc00048_p0071, p5.00_sc00051_p0090, p5.00_sc12531_p0001, p5.00_sc00124_p0027, p5.00_sc00124_p0028, p5.00_sc00126_p0089, p5.00_sc00127_p0069, p5.00_sc00127_p0070, p5.00_sc28972_p0001, p5.00_sc00060_p0109, p5.00_sc00157_p0023, p5.00_sc00013_p0228, p5.00_sc00013_p0229, p5.00_sc00013_p0230, p5.00_sc00183_p0013, p5.00_sc00072_p0030, p5.00_sc00072_p0031, p5.00_sc00197_p0021, p5.00_sc00074_p0027, p5.00_sc00074_p0029, p5.00_sc00018_p0063, p5.00_sc00018_p0064, p5.00_sc00001_p0010, p5.00_sc00001_p0011, p5.00_sc00082_p0022, p5.00_sc00034_p0132, p5.00_sc00531_p0001, p5.00_sc00006_p0112, p5.00_sc00006_p0113, p5.00_sc00006_p0114, p5.00_sc00006_p0116, p5.00_sc00006_p0117, p5.00_sc00006_p0118, p5.00_sc00044_p0064, p5.00_sc00044_p0065, p5.00_sc00044_p0066
2. a chitodextrin [out] => a chitodextrin [in]
   no enzyme is linked to this step in the database
3. a chitodextrin + n H2O => n N,N'-diacetylchitobiose + N,N',N''-triacetylchitotriose (EC 3.2.1.202)
   no enzyme is linked to this step in the database
4. N,N',N''-triacetylchitotriose + H2O => N,N'-diacetylchitobiose + N-acetyl-D-glucosamine (EC 3.2.1.52)
   no enzyme is linked to this step in the database
5. N,N'-diacetylchitobiose + H2O => 2 N-acetyl-D-glucosamine (EC 3.2.1.52)
   no enzyme is linked to this step in the database
   follows step 3

Genes (37): p5.00_sc03077_p0002, p5.00_sc00048_p0071, p5.00_sc00051_p0090, p5.00_sc12531_p0001, p5.00_sc00124_p0027, p5.00_sc00124_p0028, p5.00_sc00126_p0089, p5.00_sc00127_p0069, p5.00_sc00127_p0070, p5.00_sc28972_p0001, p5.00_sc00060_p0109, p5.00_sc00157_p0023, p5.00_sc00013_p0228, p5.00_sc00013_p0229, p5.00_sc00013_p0230, p5.00_sc00183_p0013, p5.00_sc00072_p0030, p5.00_sc00072_p0031, p5.00_sc00197_p0021, p5.00_sc00074_p0027, p5.00_sc00074_p0029, p5.00_sc00018_p0063, p5.00_sc00018_p0064, p5.00_sc00001_p0010, p5.00_sc00001_p0011, p5.00_sc00082_p0022, p5.00_sc00034_p0132, p5.00_sc00531_p0001, p5.00_sc00006_p0112, p5.00_sc00006_p0113, p5.00_sc00006_p0114, p5.00_sc00006_p0116, p5.00_sc00006_p0117, p5.00_sc00006_p0118, p5.00_sc00044_p0064, p5.00_sc00044_p0065, p5.00_sc00044_p0066

This is the pathway chitin degradation II (Vibrio)

Identifier: PWY-6902
Pathway class: Chitin Degradation; Glycan Pathways
Evidence in the reference record: computational

Summary (from the reference record of this pathway):
General Background Chitin is the second most abundant biologically produced polymer (cellulose is the most abundant). Chitin is found in the cell walls of fungi, yeast and green algae, as well as the exoskeletons of crustaceans (including planktonic types) and insects. In the marine environment chitin is an abundant polysaccharide that is a source of carbon and nitrogen for marine organisms. Its degradation by several genera of marine chitinolytic bacteria is part of the cycling of nutrients in ocean water. In addition to ocean water, chitinase genes have been identified in bacteria from freshwater and saline lakes, estuaries, and soil. Within bacteria, the ability to degrade chitin appears to be limited to the Proteobacteria, Bacteroidetes, Actinobacteria and Firmicutes (in [PMID 17933912] and reviewed in [PMID 21607543]). Some bacterial species have been shown to contain multiple chitinase genes to efficiently utilize different forms of chitin and some of its by-products [PMID 16535505]. Chitin degradation is also important in the terrestrial environment where it is degraded by chitinolytic enzymes in plants, fungi, insects and mammals, as well as other bacteria. The pathway shown here is the beginning of the chitin catabolic pathway as studied in the family Vibrionaceae (the later part of the pathway is described in chitin derivatives degradation. However, since the enzymes EC 3.2.1.14, chitinase and EC 3.2.1.52, β-N-acetylhexosaminidase are also found in many other organisms, this segment of the pathway is potentially present in a wide taxonomic range. About This Pathway The chitin catabolic pathway has been studied in species of the genus Vibrio [PMID 1761533, 11850417, 17933912, 19553519]. The proposed pathway shown here for Vibrio cholerae and Vibrio furnissii involves a core set of genes that appear to be conserved in members of the family Vibrionaceae. The predicted gene functions are based on a combination of biochemical evidence in Vibrio species, microarray expression data, experimental evidence, and bioinformatic predictions [PMID 17933912]. Overall, chitin utilization is a highly complex process that has been divided into several stages (sensing, attachment, extracellular degradation, uptake and catabolism) and involves many genes [PMID 14699052, 14983042]. The overall pathway spans the extracellular space, periplasm, and cytosol. This pathway shows reactions that can occur in the extracellular space and periplasm, as proposed and summarized in [PMID 17933912]. The cytosolic reactions are shown in pathway chitin derivatives degradation as indicated by the pathway link. Several extracellular chitinases break down the chitin polymer into chitodextrins greater than two residues in length (N-acetyl-D-glucosamine oligosaccharides, GlcNAcn) [PMID 9791107, 14983042, 16535505]. These oligosaccharides are transported into the periplasm via a specific outer membrane known as chitoporin [PMID 10913115]. Any GlcNAc monomers (N-acetyl-D-glucosamine) or GlcNAc dimers (N,N'-diacetylchitobiose) are believed to enter via nonspecific outer membrane porins (not shown) [PMID 17933912]. In the periplasm, chitodextrinases [PMID 8969204] and β-N-acetylglucosaminidases [PMID 8969205] degrade the GlcNAc oligosaccharides to monomers and dimers. The dimer (N,N'-diacetylchitobiose) is transported across the inner membrane into the cytosol by an ABC-type transporter (as shown in pathway chitin derivatives degradation) [PMID 14699052, 8969203, 17933912]. The monomer (N-acetyl-D-glucosamine) can be transported across the inner membrane into the cytosol with concomitant phosphorylation to N-acetyl-D-glucosamine 6-phosphate by a PTSGlcNAc transporter (as shown in pathway chitin derivatives degradation) [PMID 8969209, 14699052, 17933912]. The Vibrio furnissii GlcNAc/Glc PTS permease has been partially characterized [PMID 8969209]. Although not shown in this pathway, it has been suggested that because some forms of natural chitin can contain deacetylated residues (see chitin deacetylase and [PMID 16878976]) partially deacetylated chitooligosaccharides might also be found in the periplasm ([PMID 17933912]). For example, the disaccharide GlcNAc-GlcN (N-acetyl-β-D-glucosaminyl-(1→4)-D-glucosamine) was proposed to be catabolized in the periplasm by a deacetylase (VC1280) [PMID 17933912]. However, the VC1280 enzyme (see chitin oligosaccharide deacetylase) was shown by [PMID 17884842] to be secreted into the extracellular medium. It was specific for the penultimate GlcNAc moiety at the nonreducing end of chitooligosaccharides, but its action on substrate GlcNAc-GlcN was not experimentally tested. If the proposed product (GlcN)2 (chitobiose) is present in the periplasm, it could undergo PTS transport into the cytosol with concomitant phosphorylation [PMID 14983042, 17933912] as shown in pathway chitin derivatives degradation. Some other Vibrio species such as Vibrio parahaemolyticus and Vibrio alginolyticus, contain a gene that encodes an extracellular chitin disaccharide deacetylase, EC 3.5.1.105 (see chitin oligosaccharide deacetylase and chitin disaccharide deacetylase for these organisms, respectively). These enzymes hydrolyze the acetamide bond at the reducing end residue of N,N'-diacetylchitobiose (the major hydrolysis product of extracellular chitinase) to produce extracellular GlcNAc-GlcN (N-acetyl-β-D-glucosaminyl-(1→4)-D-glucosamine). This latter compound has been shown in Vibrio parahaemolyticus to be a specific inducer of chitinolytic enzyme synthesis and also a chemotactic attractant in these organisms [PMID 19553519, 21575022]. Carnivorous Plants A few plants have specialized their physiology to consume and digest insects as a source of nutrients [PMID 20009546]. Several species of carnivorous plants are known, including Nepenthes, popularly known as the pitcher plant. These plants produce pitchers, specialized morphological adaptations geared to trap, retain and digest insects [PMID 21135573]. The pitchers contain a highly acidic fluid rich in digestive enzymes. Studies have shown that when a prey is trapped the pH in the pitcher fluid drops due to the activity of proton pumps [PMID 11525511]. Several enzymes have been reported in the pitcher fluid, including β-D-xylosidase, β-1,3-glucanase and chitinases. The chitinases are essential for the degradation of the hard chitin exteriors of the insect prey [PMID 18183948].
